Target: Kifap3
Organism: Mus musculus (translated from human by orthology)
Identifier: P70188
Protein name: Kinesin-associated protein 3

Regulation collected from pathway and interaction resources:
1. Src (Proto-oncogene tyrosine-protein kinase Src) acts on Kifap3 [HINT, HPRD, PhosphoPoint, SPIKE; PMID 33961781, 8900189, 16713569]
2. Map3k10 (Mitogen-activated protein kinase kinase kinase 10) acts on Kifap3 [HPRD, Lit-BM-17, PhosphoPoint, SPIKE; PMID 9427749, 16713569]
3. Dusp26 (Dual specificity protein phosphatase 26) acts on Kifap3 [DEPOD, InnateDB; PMID 19043453]
4. Ar (Androgen receptor) regulates transcription of Kifap3 [HTRIdb; PMID 20610535]
5. Foxp3 (Forkhead box protein P3) regulates transcription of Kifap3 [HTRIdb; PMID 20554955]
6. Phosphorylation at Ser60 by Mark1 [PhosphoSite]; Mark2 [PhosphoSite]
7. Phosphorylation at Ser102 by Aurka [PhosphoSite]; Prkaca [PhosphoSite]
8. Binding partners, no direction known: Apc [HPRD, Lit-BM-17, SPIKE; PMID 11912492, 16713569]; Kif3b [HINT, HPRD, IntAct, SPIKE; PMID 16298999, 26496610, 33961781, 35271311, 9506951, 16713569]; Ncf2 [HINT, HuRI, IntAct; PMID 25910212, 26871637, 21516116, 25416956, 31515488, 32296183]; Rap1gds1 [HPRD, Lit-BM-17, SPIKE; PMID 8900189, 16713569]; Smc3 [HPRD, Lit-BM-17, SPIKE; PMID 9506951, 16713569]